AMP biosynthesis via de novo pathway in Natronorubrum thiooxidans

Class: Purine metabolism. Proteins placed by automatic annotation (unreviewed entries).

Sub-pathway: AMP from IMP
Step 1 of 2: adenylosuccinate synthase (EC 6.3.4.4). Genes: purA (SAMN05421752_10240, A0A1N7D7L3)
  IMP + L-aspartate + GTP = N(6)-(1,2-dicarboxyethyl)-AMP + GDP + phosphate + 2 H(+) [RHEA:15753]
